Triacylglycerol biosynthesis in Erysiphe neolycopersici

Class: Glycerolipid metabolism. Proteins placed by automatic annotation (unreviewed entries).

Member: diacylglycerol O-acyltransferase (EC 2.3.1.20). Genes: OnM2_035087 (A0A420HXH7)
  an acyl-CoA + a 1,2-diacyl-sn-glycerol = a triacyl-sn-glycerol + CoA [RHEA:10868]
